Coenzyme metabolism > iron-sulfur cluster assembly machinery > plastidial SUF system > transfer phase > scaffold protein (HCF101)
Spirodela polyrhiza, MapMan bin assignment (MapMan store resource 545)

Identifier: 7.11.1.2.3
Parent bin: Coenzyme metabolism > iron-sulfur cluster assembly machinery > plastidial SUF system > transfer phase

Genes assigned to this bin (1):
- spipo14g0004400
